One subsystem of AGORA2 Mycoplasma hyopneumoniae 168, a genome-scale metabolic model of Mycoplasma hyopneumoniae 168, version 2.01: 5 reactions and 5 genes.
Reactions are grouped by the subsystem they have in other AGORA2 strains.

- S-Adenosyl-L-homocysteine + H2O ⇌ Adenosine + L-homocysteine in the cytoplasm. Adenosylhomocysteinase (EC 3.3.1.1), no gene assigned.
- 5-Methyltetrahydrofolate + L-homocysteine ⇌ H+ + L-methionine + 5,6,7,8-Tetrahydrofolate in the cytoplasm. 5-MethyltetrahydrofolateL-homocysteine S-methyltransferase (EC 2.1.1.13), no gene assigned.
- ATP + H2O + L-methionine → S-Adenosyl-L-methionine + phosphate + Diphosphate in the cytoplasm. Methionine Adenosyltransferase (EC 2.5.1.6), encoded by MHP168_RS02440.
- S-Adenosyl-L-homocysteine + H2O ⇌ Adenine + S-Ribosyl-L-homocysteine in the cytoplasm. S-adenosylhomocysteine nucleosidase reversible (EC 3.2.2.9), encoded by MHP168_RS02575 and MHP168_RS02575.
- 3-Mercaptolactate + NAD+ ⇌ H+ + 3-mercaptopyruvate + NADH in the cytoplasm. 3-Mercaptolactate:NAD+ Oxidoreductase (EC 1.1.1.27), encoded by WP_014579642.1 or MHP168_RS00895 or MHP168_RS02555.

Genes: MHP168_RS02575, WP_014579642.1, MHP168_RS00895, MHP168_RS02555, MHP168_RS02440

Subsystem: Methionine and cysteine metabolism